Organism: Oryza sativa Kitaake
Source: MapMan bin assignment (PLAZA 5.0)

Genes assigned to this bin (3):
- OsKitaake01g232200
- OsKitaake04g194800
- OsKitaake12g212300

MapMan bin: RNA processing > pre-mRNA splicing > spliceosome assembly and disassembly > Intron-Lariat Spliceosome (ILS) complex > component STIPL
Identifier: 16.2.7.3.2
Parent bin: RNA processing > pre-mRNA splicing > spliceosome assembly and disassembly > Intron-Lariat Spliceosome (ILS) complex
